Pantothenate/CoA biosynthesis in Maioricimonas rarisocia Mal4

Genome GCF_007747795.1 (Planctomycetota); 7 of 13 orthologous groups present.

- PanB, Ketopantoate hydroxymethyltransferase (COG0413; EC 2.1.2.11): Mal4_RS22435 (WP_145371455.1, 271 aa)
- PanD, Aspartate 1-decarboxylase (COG0853; EC 4.1.1.11): Mal4_RS11490 (WP_145369376.1, 120 aa)
- GadA, Aspartate 1-decarboxylase (COG0076; EC 4.1.1.11): Mal4_RS03820 (WP_145367152.1, 508 aa), Mal4_RS07895 (WP_145368104.1, 444 aa), Mal4_RS25255 (WP_145372096.1, 465 aa)
- PanC, Pantothenate synthetase (pantoate--beta-alanine ligase, AMP-forming) (COG0414; EC 6.3.2.1): Mal4_RS17955 (WP_145370549.1, 290 aa)
- CoaBC, Phosphopantothenoylcysteine synthetase (COG0452; EC 4.1.1.36;EC 6.3.2.5): Mal4_RS16280 (WP_145370251.1, 182 aa), Mal4_RS20535 (WP_145371020.1, 205 aa)
- CoaD, Phosphopantetheine adenylyltransferase (COG0669; EC 2.7.7.3): Mal4_RS07095 (WP_145367912.1, 178 aa)
- CoaE, Dephospho-CoA kinase (COG0237; EC 2.7.1.24): Mal4_RS06925 (WP_145367856.1, 221 aa)
Not found in this genome: PanE (COG1893), aPPS (COG1701), CoaA (COG1072), PanK (COG5146), PoK (COG1829), CAB4 (COG1019)
